GDP-alpha-D-mannose biosynthesis in Crucibulum laeve

Class: Nucleotide-sugar biosynthesis. Proteins placed by automatic annotation (unreviewed entries).

Sub-pathway: alpha-D-mannose 1-phosphate from D-fructose 6-phosphate
Step 1 of 2: mannose-6-phosphate isomerase (EC 5.3.1.8). Genes: BDQ12DRAFT_685295 (A0A5C3M8E0)
  D-mannose 6-phosphate = D-fructose 6-phosphate [RHEA:12356]
Step 2 of 2: phosphomannomutase (EC 5.4.2.8). Genes: BDQ12DRAFT_681740 (A0A5C3M2N1), BDQ12DRAFT_603849 (A0A5C3ME50)
  alpha-D-mannose 1-phosphate = D-mannose 6-phosphate [RHEA:11140]
